Fatty acid metabolism in Cryptotermes secundus

Class: Lipid metabolism. Proteins placed by automatic annotation (unreviewed entries).

Other members. Genes: TMEM189 (B7P43_G14843, A0A2J7Q1N1)
